# RNA biosynthesis > RNA polymerase II-dependent transcription

Organism: Digitaria exilis
Source: MapMan bin assignment (PLAZA 5.0)

RNA biosynthesis > RNA polymerase II-dependent transcription > RNA polymerase-II assembly and nuclear import (8):
Dexi1A01G0016860, Dexi1B01G0015810, Dexi3A01G0010120, Dexi3A01G0010280, Dexi3B01G0010290, Dexi3B01G0010460, Dexi9A01G0037580, Dexi9B01G0036440

RNA biosynthesis > RNA polymerase II-dependent transcription > RNA polymerase-II phosphorylation/dephosphorylation (18):
- Dexi7A01G0013410
- Dexi5A01G0022500
- Dexi1A01G0021540
- Dexi5A01G0033020
- Dexi5B01G0033170
- Dexi3B01G0025830
- Dexi4B01G0008680
- Dexi7B01G0014200
- Dexi5B01G0039010
- Dexi1A01G0030150
- Dexi1B01G0020080
- Dexi1A01G0021550
- DexiUA01G0006230
- Dexi3A01G0025190
- Dexi4A01G0008320
- Dexi5B01G0022740
- Dexi5A01G0039340
- Dexi5B01G0021180

RNA biosynthesis > RNA polymerase II-dependent transcription > transcription initiation (60):
Dexi1A01G0002510, Dexi1A01G0010780, Dexi1B01G0002450, Dexi1B01G0010120, Dexi2A01G0002700, Dexi2A01G0024280, Dexi2B01G0002520, Dexi2B01G0022970, Dexi3A01G0008090, Dexi3A01G0008330, Dexi3A01G0011090, Dexi3A01G0011430, Dexi3A01G0014640, Dexi3A01G0019370, Dexi3A01G0020050, Dexi3A01G0027690, Dexi3A01G0034160, Dexi3B01G0008080, Dexi3B01G0008390, Dexi3B01G0014840, Dexi3B01G0019890, Dexi3B01G0020670, Dexi3B01G0028640, Dexi3B01G0035860, Dexi4A01G0005240,
Dexi4A01G0007610, Dexi4A01G0013680, Dexi4B01G0005640, Dexi4B01G0007940, Dexi5A01G0023960, Dexi5A01G0028420, Dexi5A01G0028510, Dexi5A01G0036350, Dexi5B01G0024190, Dexi5B01G0028650, Dexi5B01G0036310, Dexi6A01G0004140, Dexi6A01G0004180, Dexi6B01G0003850, Dexi6B01G0003880, Dexi6B01G0010530, Dexi7A01G0012160, Dexi7A01G0023290, Dexi7B01G0012780, Dexi7B01G0023930, Dexi8A01G0011700, Dexi9A01G0024250, Dexi9A01G0024270, Dexi9A01G0024640, Dexi9A01G0025420,
Dexi9A01G0041180, Dexi9A01G0045500, Dexi9B01G0023490, Dexi9B01G0023870, Dexi9B01G0023880, Dexi9B01G0023890, Dexi9B01G0024860, Dexi9B01G0040290, Dexi9B01G0044820, DexiUA01G0011730

RNA biosynthesis > RNA polymerase II-dependent transcription > transcription co-activation (146):
- Dexi5A01G0033110
- Dexi9A01G0014590
- Dexi2B01G0033900
- Dexi1A01G0026520
- Dexi2B01G0013580
- Dexi2B01G0035840
- Dexi3B01G0012110
- Dexi3A01G0033710
- Dexi5B01G0016820
- Dexi6A01G0019970
- Dexi2B01G0012950
- DexiUA01G0003320
- Dexi1A01G0018950
- Dexi9A01G0027630
- Dexi1B01G0017560
- Dexi5A01G0032410
- Dexi9A01G0049040
- Dexi4A01G0008210
- Dexi3B01G0027450
- Dexi9A01G0024240
- Dexi4B01G0018390
- Dexi3B01G0008110
- Dexi3B01G0035200
- Dexi3A01G0007700
- Dexi3A01G0035390
- Dexi3B01G0029480
- Dexi5B01G0033280
- Dexi3B01G0037290
- Dexi9B01G0013070
- MED20
- Dexi9B01G0026340
- Dexi6B01G0009200
- Dexi9A01G0007660
- Dexi9A01G0027220
- Dexi3B01G0037900
- Dexi7B01G0001230
- Dexi2B01G0033890
- Dexi5A01G0011940
- Dexi2A01G0035140
- Dexi9B01G0049210
- Dexi2B01G0006680
- Dexi5B01G0015370
- Dexi9B01G0023000
- DexiUA01G0018370
- Dexi9A01G0008640
- Dexi9B01G0030450
- Dexi2A01G0013910
- Dexi5A01G0016510
- Dexi3A01G0035970
- DexiUA01G0015360
- Dexi2B01G0024570
- Dexi2A01G0007240
- Dexi6A01G0021620
- Dexi9B01G0026260
- Dexi9A01G0032880
- Dexi3B01G0027600
- Dexi2A01G0014600
- Dexi3A01G0026810
- Dexi1B01G0025310
- Dexi9B01G0008250
- Dexi6A01G0002890
- Dexi5B01G0036810
- Dexi6B01G0019020
- Dexi9B01G0018830
- Dexi9A01G0049680
- Dexi5B01G0012280
- Dexi9B01G0007310
- DexiUA01G0025050
- Dexi9B01G0048490
- Dexi2B01G0016210
- Dexi9A01G0015430
- Dexi3A01G0026600
- Dexi9B01G0026550
- Dexi2A01G0035840
- Dexi4B01G0015420
- Dexi5B01G0034440
- Dexi1B01G0007390
- Dexi2A01G0014540
- Dexi5B01G0008360
- Dexi3B01G0007680
- Dexi9B01G0022130
- Dexi4A01G0018750
- Dexi9B01G0031660
- Dexi9A01G0022660
- Dexi9A01G0031600
- DexiUA01G0026590
- Dexi2B01G0017080
- Dexi6B01G0020620
- Dexi4A01G0019080
- Dexi5A01G0009990
- DexiUA01G0005880
- Dexi2A01G0018180
- Dexi3B01G0027610
- Dexi9B01G0006580
- Dexi2A01G0035130
- Dexi3A01G0008120
- Dexi3A01G0023860
- Dexi2B01G0034550
- Dexi9B01G0027610
- Dexi9B01G0017840
- Dexi2B01G0020920
- Dexi2B01G0017730
- Dexi5B01G0010310
- Dexi5B01G0032550
- Dexi3A01G0011970
- Dexi2A01G0037030
- Dexi6A01G0011110
- Dexi9A01G0023420
- Dexi2B01G0022640
- Dexi9B01G0014040
- Dexi7B01G0001240
- Dexi5A01G0007860
- Dexi2A01G0017250
- Dexi5A01G0015240
- Dexi9A01G0027310
- Dexi7B01G0001430
- Dexi3B01G0034830
- Dexi3A01G0028500
- Dexi5A01G0036930
- Dexi2A01G0022400
- Dexi5A01G0011950
- Dexi1A01G0024210
- Dexi5A01G0034370
- Dexi1A01G0007560
- Dexi5A01G0023370
- Dexi6B01G0002810
- Dexi3A01G0026860
- Dexi7A01G0004580
- Dexi9A01G0019320
- Dexi1B01G0023250
- Dexi5A01G0021790
- Dexi4B01G0018600
- Dexi1B01G0006870
- Dexi4B01G0008560
- Dexi6B01G0019030
- Dexi4A01G0015500
- Dexi9A01G0018340
- Dexi9A01G0028730
- Dexi5B01G0021860
- Dexi7B01G0022500
- Dexi7B01G0005470
- Dexi2A01G0025960
- Dexi3B01G0024560
- Dexi9B01G0023900
- Dexi2A01G0023990
- Dexi6A01G0019960

RNA biosynthesis > RNA polymerase II-dependent transcription > transcription elongation (33):
- Dexi1A01G0013690
- Dexi1A01G0027930
- Dexi1B01G0012850
- Dexi1B01G0027590
- Dexi2A01G0033740
- Dexi2A01G0037380
- Dexi2B01G0000760
- Dexi2B01G0032490
- Dexi2B01G0036390
- Dexi3A01G0020030
- Dexi3B01G0020640
- Dexi4A01G0007550
- Dexi4B01G0007860
- Dexi5A01G0006650
- Dexi5B01G0007180
- Dexi6A01G0004650
- Dexi6B01G0004320
- Dexi6B01G0015720
- Dexi7B01G0011280
- Dexi8A01G0017030
- Dexi8B01G0015320
- Dexi9A01G0003770
- Dexi9A01G0007050
- Dexi9A01G0014250
- Dexi9A01G0016490
- Dexi9A01G0039130
- Dexi9A01G0043930
- Dexi9B01G0003520
- Dexi9B01G0006740
- Dexi9B01G0011830
- Dexi9B01G0014330
- Dexi9B01G0038080
- Dexi9B01G0043210

RNA biosynthesis > RNA polymerase II-dependent transcription > transcription termination (22):
Dexi4A01G0016700, Dexi2A01G0022270, Dexi3B01G0007920, Dexi6A01G0021630, Dexi2B01G0020730, Dexi9A01G0021620, Dexi1B01G0005040, Dexi2A01G0022040, Dexi3A01G0013020, Dexi1B01G0008080, Dexi1A01G0005320, Dexi3B01G0013300, Dexi5B01G0005080, Dexi3B01G0031380, DexiUA01G0003150, Dexi1A01G0008450, Dexi3A01G0030160, Dexi9B01G0021060, DexiUA01G0020930, Dexi6B01G0020640, Dexi2B01G0020510, Dexi4B01G0016500

RNA biosynthesis > RNA polymerase II-dependent transcription > upstream transcription pausing (2):
Dexi1A01G0008800, Dexi1B01G0008480

Identifier: 15.3
Parent bin: RNA biosynthesis
Child terms with annotated genes: RNA biosynthesis > RNA polymerase II-dependent transcription > RNA polymerase-II assembly and nuclear import (8); RNA biosynthesis > RNA polymerase II-dependent transcription > RNA polymerase-II phosphorylation/dephosphorylation (18); RNA biosynthesis > RNA polymerase II-dependent transcription > transcription initiation (60); RNA biosynthesis > RNA polymerase II-dependent transcription > transcription co-activation (146); RNA biosynthesis > RNA polymerase II-dependent transcription > transcription elongation (33); RNA biosynthesis > RNA polymerase II-dependent transcription > transcription termination (22); RNA biosynthesis > RNA polymerase II-dependent transcription > upstream transcription pausing (2)
